A KEGG organism pathway
Organism: Tepidibacter aestuarii (Prokaryotes > Bacteria > Clostridia > Tepidibacter)
The steps and any description are KEGG's general ones. This genome's genes are matched to them by orthology.

## Genes
  secY (T8CH_3352): preprotein translocase subunit [K03076]
  T8CH_3388: preprotein translocase subunit SecE [K03073]
  secG (T8CH_2565): preprotein translocase subunit [K03075]
  secC (T8CH_0850): component of the preprotein translocase (holotranslocon) [K03210]
  yidC (T8CH_3510): Membrane protein insertase YidC [K03217]
  secA (T8CH_0157): translocase binding subunit (ATPase) [K03070; EC 7.4.2.8]
  T8CH_3234: preprotein translocase subunit SecA [K03070; EC 7.4.2.8]
  T8CH_3244: preprotein translocase subunit SecA [K03070; EC 7.4.2.8]
  ffh (T8CH_1152): signal recognition particle-like (SRP) GTPase [K03106; EC 3.6.5.4]
  T8CH_MISCRNA82: Bacteria_large_SRP [K01983]
  T8CH_1150: fused signal recognition particle receptor [K03110]
  arsA (T8CH_0477): Arsenical pump-driving ATPase ArsA [K01551; EC 7.3.2.7, 7.3.-.-]
  tatA (T8CH_1491): Sec-independent protein translocase protein TatA [K03116]
  tatA (T8CH_1575): Sec-independent protein translocase protein TatA [K03116]
  tatA (T8CH_1579): Sec-independent protein translocase protein TatA [K03116]
  tatA (T8CH_1588): Sec-independent protein translocase protein TatA [K03116]
  tatA (T8CH_1594): Sec-independent protein translocase protein TatA [K03116]
  tatC (T8CH_1492): Sec-independent protein translocase protein TatC [K03118]
  tatC (T8CH_1576): Sec-independent protein translocase protein TatC [K03118]
  lepB (T8CH_0550): Signal peptidase I [K03100; EC 3.4.21.89]
  lspA (T8CH_1018): Lipoprotein signal peptidase [K03101; EC 3.4.23.36]

This pathway is Protein export - Tepidibacter aestuarii.
KEGG pathway teb03060
Class: Genetic Information Processing > Folding, sorting and degradation
